# Glycolysis / Gluconeogenesis - Planktothrix agardhii
KEGG pathway pagh00010
Organism: Planktothrix agardhii (Prokaryotes > Bacteria > Cyanobacteriota > Planktothrix)
The steps and any description are KEGG's general ones. This genome's genes are matched to them by orthology.
Class: Metabolism > Carbohydrate metabolism

Glycolysis is the process of converting glucose into pyruvate and generating small amounts of ATP (energy) and NADH (reducing power). It is a central pathway that produces important precursor metabolites: six-carbon compounds of glucose-6P and fructose-6P and three-carbon compounds of glycerone-P, glyceraldehyde-3P, glycerate-3P, phosphoenolpyruvate, and pyruvate. Acetyl-CoA, another important precursor metabolite, is produced by oxidative decarboxylation of pyruvate. When the enzyme genes of this pathway are examined in completely sequenced genomes, the reaction steps of three-carbon compounds from glycerone-P to pyruvate form a conserved core module, which is found in almost all organisms and which sometimes contains operon structures in bacterial genomes. Gluconeogenesis is a synthesis pathway of glucose from noncarbohydrate precursors. It is essentially a reversal of glycolysis with minor variations of alternative paths.

Glycolysis (Embden-Meyerhof pathway), glucose => pyruvate (module M00001, complete in this genome):
(1) alpha-D-Glucose => alpha-D-Glucose 6-phosphate. ATP + alpha-D-Glucose <=> ADP + alpha-D-Glucose 6-phosphate (R01786, EC 2.7.1.2). Catalysed by glucokinase: glk_2 (NIES204_29840); glucokinase: glk_1 (NIES204_29800).
(2) alpha-D-Glucose 6-phosphate <=> D-Fructose 6-phosphate (R13199, EC 5.3.1.9). Catalysed by glucose-6-phosphate isomerase: pgi (NIES204_00540).
(3) D-Fructose 6-phosphate => D-Fructose 1,6-bisphosphate. ATP + D-Fructose 6-phosphate <=> ADP + D-Fructose 1,6-bisphosphate (R00756, EC 2.7.1.11). Catalysed by ATP-dependent phosphofructokinase / diphosphate-dependent phosphofructokinase: pfkA_1 (NIES204_03910), pfkA_2 (NIES204_32530).
(4) D-Fructose 1,6-bisphosphate <=> Glycerone phosphate + D-Glyceraldehyde 3-phosphate (R01068, EC 4.1.2.13). Catalysed by fructose-bisphosphate aldolase, class II: NIES204_10800.
(5) Glycerone phosphate <=> D-Glyceraldehyde 3-phosphate. D-Glyceraldehyde 3-phosphate <=> Glycerone phosphate (R01015, EC 5.3.1.1). Catalysed by triosephosphate isomerase (TIM): tpi (NIES204_21080).
(6) D-Glyceraldehyde 3-phosphate <=> 3-Phospho-D-glyceroyl phosphate. D-Glyceraldehyde 3-phosphate + Orthophosphate + NAD+ <=> 3-Phospho-D-glyceroyl phosphate + NADH + H+ (R01061, EC 1.2.1.12, 1.2.1.59). Catalysed by glyceraldehyde 3-phosphate dehydrogenase (phosphorylating): gap (NIES204_32540); glyceraldehyde-3-phosphate dehydrogenase (NAD(P)+) (phosphorylating): NIES204_17160. Alternatively: D-Glyceraldehyde 3-phosphate + Orthophosphate + NADP+ <=> 3-Phospho-D-glyceroyl phosphate + NADPH + H+ (R01063, EC 1.2.1.59). Catalysed by glyceraldehyde-3-phosphate dehydrogenase (NAD(P)+) (phosphorylating): NIES204_17160.
(7) 3-Phospho-D-glyceroyl phosphate <=> 3-Phospho-D-glycerate. ATP + 3-Phospho-D-glycerate <=> ADP + 3-Phospho-D-glyceroyl phosphate (R01512, EC 2.7.2.3). Catalysed by phosphoglycerate kinase: pgk (NIES204_24830).
(8) 3-Phospho-D-glycerate <=> 2-Phospho-D-glycerate. 2-Phospho-D-glycerate <=> 3-Phospho-D-glycerate (R01518, EC 5.4.2.12). Catalysed by 2,3-bisphosphoglycerate-independent phosphoglycerate mutase: NIES204_14980.
(9) 2-Phospho-D-glycerate <=> Phosphoenolpyruvate. 2-Phospho-D-glycerate <=> Phosphoenolpyruvate + H2O (R00658, EC 4.2.1.11). Catalysed by enolase 1/2/3: eno (NIES204_11550).
(10) Phosphoenolpyruvate => Pyruvate. ATP + Pyruvate <=> ADP + Phosphoenolpyruvate (R00200, EC 2.7.1.40). Catalysed by pyruvate kinase: NIES204_12220, NIES204_08160.

Pyruvate oxidation, pyruvate => acetyl-CoA (module M00307, complete in this genome):
(1) Pyruvate + Thiamin diphosphate => 2-(alpha-Hydroxyethyl)thiamine diphosphate. Pyruvate + Thiamin diphosphate <=> 2-(alpha-Hydroxyethyl)thiamine diphosphate + CO2 (R00014, EC 1.2.4.1). Catalysed by pyruvate dehydrogenase E1 component subunit alpha: NIES204_31380; pyruvate dehydrogenase E1 component subunit beta: pdhB (NIES204_22400).
(2) 2-(alpha-Hydroxyethyl)thiamine diphosphate + Enzyme N6-(lipoyl)lysine <=> [Dihydrolipoyllysine-residue acetyltransferase] S-acetyldihydrolipoyllysine + Thiamin diphosphate (R03270, EC 1.2.4.1). Catalysed by pyruvate dehydrogenase E1 component subunit alpha: NIES204_31380; pyruvate dehydrogenase E1 component subunit beta: pdhB.
(3) [Dihydrolipoyllysine-residue acetyltransferase] S-acetyldihydrolipoyllysine <=> Acetyl-CoA + Enzyme N6-(dihydrolipoyl)lysine. Acetyl-CoA + Enzyme N6-(dihydrolipoyl)lysine <=> CoA + [Dihydrolipoyllysine-residue acetyltransferase] S-acetyldihydrolipoyllysine (R02569, EC 2.3.1.12). Catalysed by pyruvate dehydrogenase E2 component (dihydrolipoyllysine-residue acetyltransferase): NIES204_05520.
Alternative to steps 1-3: Pyruvate => Acetyl-CoA. Pyruvate + CoA + NAD+ <=> Acetyl-CoA + CO2 + NADH + H+ (R00209, EC 1.2.1.104). Catalysed by pyruvate dehydrogenase E1 component subunit alpha: NIES204_31380; pyruvate dehydrogenase E1 component subunit beta: pdhB; dihydrolipoyl dehydrogenase: lpdA (NIES204_40740); pyruvate dehydrogenase E2 component (dihydrolipoyllysine-residue acetyltransferase): NIES204_05520. Alternatively: 2 Reduced ferredoxin + Acetyl-CoA + CO2 + 2 H+ <=> 2 Oxidized ferredoxin + Pyruvate + CoA (R01196, EC 1.2.7.1). Catalysed by pyruvate-ferredoxin/flavodoxin oxidoreductase: nifJ (NIES204_36810). Alternatively: Pyruvate + CoA + Oxidized flavodoxin <=> Acetyl-CoA + CO2 + Reduced flavodoxin (R10866, EC 1.2.8.1). Catalysed by pyruvate-ferredoxin/flavodoxin oxidoreductase: nifJ.
(4) Enzyme N6-(dihydrolipoyl)lysine <=> Enzyme N6-(lipoyl)lysine. Enzyme N6-(dihydrolipoyl)lysine + NAD+ <=> Enzyme N6-(lipoyl)lysine + NADH + H+ (R07618, EC 1.8.1.4). Catalysed by dihydrolipoyl dehydrogenase: lpdA.

Further reactions:
D-Fructose 1,6-bisphosphate => D-Fructose 6-phosphate. D-Fructose 1,6-bisphosphate + H2O <=> D-Fructose 6-phosphate + Orthophosphate (R00762, EC 3.1.3.11). Catalysed by fructose-1,6-bisphosphatase I: fbp (NIES204_04060); fructose-1,6-bisphosphatase II / sedoheptulose-1,7-bisphosphatase: NIES204_12870.
beta-D-Glucose => beta-D-Glucose 6-phosphate. ATP + beta-D-Glucose <=> ADP + beta-D-Glucose 6-phosphate (R01600, EC 2.7.1.2). Catalysed by glucokinase: glk_2; glucokinase: glk_1.
alpha-D-Glucose 6-phosphate <=> beta-D-Glucose 6-phosphate (R02739, EC 5.3.1.9). Catalysed by glucose-6-phosphate isomerase: pgi.
alpha-D-Glucose 6-phosphate <=> beta-D-Fructose 6-phosphate (R02740, EC 5.3.1.9). Catalysed by glucose-6-phosphate isomerase: pgi.
D-Fructose 6-phosphate <=> D-Fructose 1,6-bisphosphate. Diphosphate + D-Fructose 6-phosphate <=> Orthophosphate + D-Fructose 1,6-bisphosphate (R00764, EC 2.7.1.90). Catalysed by ATP-dependent phosphofructokinase / diphosphate-dependent phosphofructokinase: pfkA_1, pfkA_2.
Pyruvate <=> Phosphoenolpyruvate. ATP + Pyruvate + H2O <=> AMP + Phosphoenolpyruvate + Orthophosphate (R00199, EC 2.7.9.2). Catalysed by pyruvate, water dikinase: ppsA (NIES204_42340), NIES204_30150, NIES204_17050.
Acetate => Acetyl-CoA. ATP + Acetate + CoA <=> AMP + Diphosphate + Acetyl-CoA (R00235, EC 6.2.1.1). Catalysed by acetyl-CoA synthetase: acs (NIES204_02420).
Acetaldehyde <=> Acetate. Acetaldehyde + NAD+ + H2O <=> Acetate + NADH + H+ (R00710, EC 1.2.1.3). Catalysed by aldehyde dehydrogenase (NAD+): NIES204_36740.
Ethanol <=> Acetaldehyde. Ethanol + NADP+ <=> Acetaldehyde + NADPH + H+ (R00746, EC 1.1.1.2). Catalysed by alcohol dehydrogenase (NADP+): NIES204_02370.
Ethanol <=> Acetaldehyde. Ethanol + NAD+ <=> Acetaldehyde + NADH + H+ (R00754, EC 1.1.1.1). Catalysed by acetaldehyde dehydrogenase / alcohol dehydrogenase: NIES204_31890.
D-Glucose 1-phosphate <=> alpha-D-Glucose 6-phosphate (R00959, EC 5.4.2.2). Catalysed by phosphoglucomutase: NIES204_20220.
D-Glucose => alpha-D-Glucose 6-phosphate. Protein N(pi)-phospho-L-histidine + D-Glucose <=> Protein histidine + alpha-D-Glucose 6-phosphate (R02738, EC 2.7.1.199). Catalysed by glucose PTS system EIICB or EIICBA component: ptsG (NIES204_30120).

Compounds on the reference map, across all species:
Pyruvate; Acetyl-CoA; D-Glucose; Acetate; Oxaloacetate; Thiamin diphosphate; Phosphoenolpyruvate; Acetaldehyde; D-Fructose 6-phosphate; D-Glucose 1-phosphate; Glycerone phosphate; D-Glyceraldehyde 3-phosphate; (S)-Lactate; 3-Phospho-D-glycerate; beta-D-Glucose; 3-Phospho-D-glyceroyl phosphate; alpha-D-Glucose; D-Fructose 1,6-bisphosphate; Ethanol; 2-Phospho-D-glycerate; alpha-D-Glucose 6-phosphate; 2,3-Bisphospho-D-glycerate; beta-D-Glucose 6-phosphate; Salicin; 2-(alpha-Hydroxyethyl)thiamine diphosphate; Arbutin; Arbutin 6-phosphate; Salicin 6-phosphate; Enzyme N6-(lipoyl)lysine; Enzyme N6-(dihydrolipoyl)lysine; [Dihydrolipoyllysine-residue acetyltransferase] S-acetyldihydrolipoyllysine

Modules complete in this genome:
Glycolysis, core module involving three-carbon compounds (M00002)
Glycolysis (Embden-Meyerhof pathway), glucose => pyruvate (M00001)
Pyruvate oxidation, pyruvate => acetyl-CoA (M00307)

Related pathways:
Citrate cycle (TCA cycle); Pentose phosphate pathway; Starch and sucrose metabolism; Pyruvate metabolism; Propanoate metabolism; Carbon fixation in photosynthetic organisms
